Apelin signaling pathway - Gymnogyps californianus (California condor)
KEGG pathway gcl04371
Organism: Gymnogyps californianus (California condor) (Eukaryotes > Animals > Birds > Accipitriformes)
Derived from the reference map by orthology, which does not show that the pathway is active here.
Class: Environmental Information Processing > Signal transduction

[Interactions and regulation (reference wiring, genes placed by orthology)]
- GNAI1 group (GNAI1, GNB1, GNB3, GNB4, GNB5, GNG2, GNG4, GNG5, GNG7, GNG10, GNG12, GNG13, GNGT2, 127021445 [GNAI], 127026358 [GNAI], 127012931 [GNG11]) activates PIK3CG/PIK3R5/PIK3R6 and PRKCE.
- GNAI1 group inhibits ADCY1 group (ADCY1, ADCY2, ADCY3, ADCY5, ADCY7, ADCY8, ADCY9, 127027988 [ADCY10], 127027990 [ADCY10], 127027991 [ADCY10]).
- PRKCE activates HRAS group (HRAS, KRAS, NRAS, RRAS2, MRAS), SLC9A1 and MYLK4 group (MYLK4, MYLK, MYLK3, MYLK2, 127026559 [MYLK]).
- MYLK4 group activates MYL2/MYL3/127026490 [MYL4] by phosphorylation.
- HRAS group activates RAF1.
- RAF1 activates MAP2K1/MAP2K2 by phosphorylation.
- MAP2K1/MAP2K2 activates MAPK1 by phosphorylation.
- MAPK1 activates RPS6KB1 by phosphorylation.
- MAPK1 activates SLC9A1.
- RPS6KB1 activates RPS6.
- ADCY1 group activates 3',5'-Cyclic AMP.
- 3',5'-Cyclic AMP activates PRKACB.
- PIK3CG/PIK3R5/PIK3R6 acts indirectly on AKT3/AKT1 (phosphorylation).
- AKT3/AKT1 activates NOS1/NOS2, MAPK1 and PDE3B by phosphorylation.
- AKT3/AKT1 indirectly activates MTOR.
- NOS1/NOS2 activates Nitric oxide.
- MTOR activates RPS6KB1 by phosphorylation.
- MAPK1 activates RPS6KB1.
- MAPK1 induces expression of EGR1 and JAG1.
- EGR1 induces expression of SPP1.
- PDE3B inhibits 3',5'-Cyclic AMP.
- JAG1 induces expression of CCND1.
- GNAQ group (GNAQ, GNB1, GNB3, GNB4, GNB5, GNG2, GNG4, GNG5, GNG7, GNG10, GNG12, GNG13, GNGT2, 127029276 [GNAQ], 127012931 [GNG11]) activates PRKAA2 group (PRKAA2, PRKAA1, PRKAB2, PRKAB1, PRKAG3, PRKAG2), HRAS group and PLCB1/PLCB4/PLCB2.
- PLCB1/PLCB4/PLCB2 activates D-myo-Inositol 1,4,5-trisphosphate and Diacylglycerol.
- Diacylglycerol activates PRKCE.
- D-myo-Inositol 1,4,5-trisphosphate activates ITPR1/ITPR2/ITPR3 and RYR2/RYR3.
- RYR2/RYR3 activates Calcium cation.
- Calcium cation activates CALM2 group (CALM2, CALM1, CALML4, 127024976 [CALM]).
- CALM2 group activates MYLK4 group and NOS1/NOS2.
- PRKAA2 group induces expression of PLIN1.
- PRKAA2 group indirectly induces expression of PPARGC1A and KLF2.
- PRKAA2 group indirectly represses expression of SPHK1.
- PPARGC1A induces expression of NRF1 and TFAM.
- KLF2 induces expression of NOS1/NOS2.
- SPHK1 activates Sphingosine 1-phosphate.
- PIK3C3/PIK3R4 binds BECN1.
- BECN1 activates MAP1LC3C group (MAP1LC3C, MAP1LC3B, MAP1LC3A, 127028737 [MAP1LC]).
- TGFBR1 activates SMAD2/SMAD3.
- SMAD2/SMAD3 binds SMAD4.
- GNA13 group (GNA13, GNB1, GNB3, GNB4, GNB5, GNG2, GNG4, GNG5, GNG7, GNG10, GNG12, GNG13, GNGT2, 127012931 [GNG11]) indirectly activates CAMK4/127025546 [CAMK4].
- CAMK4/127025546 [CAMK4] inhibits HDAC4/HDAC5 by phosphorylation.
- HDAC4/HDAC5 represses expression of MEF2A group (MEF2A, MEF2B, MEF2C, MEF2D, 127028973 [MEF2C]).
- MEF2A group induces expression of KLF2.
- The complex of SMAD4 + SMAD2/SMAD3 induces expression of SPHK1, ACTA2 and CCN2/127025032 [CTGF].
- The complex of SMAD4 + SMAD2/SMAD3 represses expression of CDH1.
- PLAT inhibits Fibrin.

[Genes]
- ADCY1 (127013036): adenylate cyclase type 1 [K08041; EC 4.6.1.1]
- ADCY2 (127012822): adenylate cyclase type 2 [K08042; EC 4.6.1.1]
- ADCY3 (127014701): adenylate cyclase type 3 isoform X1 [K08043; EC 4.6.1.1]
- ADCY5 (127018137): adenylate cyclase type 5 [K08045; EC 4.6.1.1]
- ADCY7 (127021006): adenylate cyclase type 7 [K08047; EC 4.6.1.1]
- ADCY8 (127013867): LOW QUALITY PROTEIN: adenylate cyclase type 8 [K08048; EC 4.6.1.1]
- ADCY9 (127022660): adenylate cyclase type 9 [K08049; EC 4.6.1.1]
- 127027988: adenylate cyclase type 10-like [K11265; EC 4.6.1.1]
- 127027990: adenylate cyclase type 10-like [K11265; EC 4.6.1.1]
- 127027991: adenylate cyclase type 10-like [K11265; EC 4.6.1.1]
- PRKACB (127019058): cAMP-dependent protein kinase catalytic subunit beta isoform X1 [K04345; EC 2.7.11.11]
- GNAI1 (127013240): guanine nucleotide-binding protein G(i) subunit alpha-1 [K04630]
- 127021445: guanine nucleotide-binding protein G(i) subunit alpha-2 [K04630]
- 127026358: guanine nucleotide-binding protein G(i) subunit alpha-3 [K04630]
- GNB1 (127024649): guanine nucleotide-binding protein G(I)/G(S)/G(T) subunit beta-1 [K04536]
- GNB3 (127015798): guanine nucleotide-binding protein G(I)/G(S)/G(T) subunit beta-3 [K07825]
- GNB4 (127020021): guanine nucleotide-binding protein subunit beta-4 [K04538]
- GNB5 (127020446): guanine nucleotide-binding protein subunit beta-5 [K04539]
- GNG2 (127016762): guanine nucleotide-binding protein G(I)/G(S)/G(O) subunit gamma-2 [K07826]
- GNG4 (127014795): guanine nucleotide-binding protein G(I)/G(S)/G(O) subunit gamma-4 [K04541]
- GNG5 (127018934): guanine nucleotide-binding protein G(I)/G(S)/G(O) subunit gamma-5 [K04542]
- GNG7 (127025558): guanine nucleotide-binding protein G(I)/G(S)/G(O) subunit gamma-7 [K04543]
- GNG10 (127027224): guanine nucleotide-binding protein G(I)/G(S)/G(O) subunit gamma-10 [K04545]
- 127012931: guanine nucleotide-binding protein G(I)/G(S)/G(O) subunit gamma-11 [K04546]
- GNG12 (127018969): guanine nucleotide-binding protein G(I)/G(S)/G(O) subunit gamma-12 [K04347]
- GNG13 (127022649): guanine nucleotide-binding protein G(I)/G(S)/G(O) subunit gamma-13 [K04547]
- GNGT2 (127026583): guanine nucleotide-binding protein G(I)/G(S)/G(O) subunit gamma-T2 [K04549]
- GNAQ (127027113): guanine nucleotide-binding protein G(q) subunit alpha [K04634]
- 127029276: guanine nucleotide-binding protein G(q) subunit alpha-like [K04634]
- PLCB1 (127014099): 1-phosphatidylinositol 4,5-bisphosphate phosphodiesterase beta-1 [K05858; EC 3.1.4.11]
- PLCB4 (127014298): 1-phosphatidylinositol 4,5-bisphosphate phosphodiesterase beta-4 [K05858; EC 3.1.4.11]
- PLCB2 (127016387): 1-phosphatidylinositol 4,5-bisphosphate phosphodiesterase beta-2 [K05858; EC 3.1.4.11]
- ITPR1 (127021758): inositol 1,4,5-trisphosphate receptor type 1 [K04958]
- ITPR2 (127029777): inositol 1,4,5-trisphosphate receptor type 2 [K04959]
- ITPR3 (127026155): LOW QUALITY PROTEIN: inositol 1,4,5-trisphosphate receptor type 3 [K04960]
- RYR2 (127014106): ryanodine receptor 2 [K04962]
- RYR3 (127016533): ryanodine receptor 3 [K04963]
- CALM2 (127014019): calmodulin-2 [K02183]
- CALM1 (127017405): calmodulin-1 [K02183]
- CALML4 (127020752): calmodulin-like protein 4 [K02183]
- 127024976: calmodulin, striated muscle [K02183]
- NOS1 (127022735): nitric oxide synthase, brain [K13240; EC 1.14.13.39]
- NOS2 (127024263): nitric oxide synthase, inducible [K13241; EC 1.14.13.39]
- PRKCE (127014266): protein kinase C epsilon type isoform X1 [K18050; EC 2.7.11.13]
- SLC9A1 (127025080): sodium/hydrogen exchanger 1 [K05742]
- SLC8A1 (127014743): sodium/calcium exchanger 1 isoform X1 [K05849]
- SLC8A3 (127016870): LOW QUALITY PROTEIN: sodium/calcium exchanger 3 [K05849]
- MYLK4 (127012657): myosin light chain kinase family member 4 [K00907; EC 2.7.11.18]
- MYLK (127018136): myosin light chain kinase, smooth muscle isoform X1 [K00907; EC 2.7.11.18]
- MYLK3 (127020982): myosin light chain kinase 3 isoform X1 [K00907; EC 2.7.11.18]
- MYLK2 (127023499): LOW QUALITY PROTEIN: myosin light chain kinase 2, skeletal/cardiac muscle [K00907; EC 2.7.11.18]
- 127026559: myosin light chain kinase, smooth muscle-like [K00907; EC 2.7.11.18]
- MYL2 (127022865): myosin regulatory light chain 2, ventricular/cardiac muscle isoform isoform X1 [K10351]
- MYL3 (127013002): myosin light chain 3 [K12749]
- 127026490: myosin light chain, embryonic [K12750]
- HRAS (127016479): GTPase HRas [K02833]
- KRAS (127028489): GTPase KRas isoform X1 [K07827]
- NRAS (127026157): GTPase NRas [K07828]
- RRAS2 (127016572): ras-related protein R-Ras2 [K07830]
- MRAS (127018403): ras-related protein M-Ras [K07831]
- RAF1 (127021590): RAF proto-oncogene serine/threonine-protein kinase isoform X1 [K04366; EC 2.7.11.1]
- MAP2K1 (127020580): dual specificity mitogen-activated protein kinase kinase 1 [K04368; EC 2.7.12.2]
- MAP2K2 (127025478): dual specificity mitogen-activated protein kinase kinase 2 [K04369; EC 2.7.12.2]
- MAPK1 (127022713): mitogen-activated protein kinase 1 [K04371; EC 2.7.11.24]
- RPS6KB1 (127024265): ribosomal protein S6 kinase beta-1 isoform X1 [K04688; EC 2.7.11.1]
- RPS6 (127027330): 40S ribosomal protein S6 [K02991]
- PIK3CG (127021662): phosphatidylinositol 4,5-bisphosphate 3-kinase catalytic subunit gamma isoform isoform X1 [K21289; EC 2.7.1.153]
- PIK3R5 (127023980): phosphoinositide 3-kinase regulatory subunit 5 isoform X1 [K21290]
- PIK3R6 (127024150): LOW QUALITY PROTEIN: phosphoinositide 3-kinase regulatory subunit 6 [K21290]
- AKT3 (127014696): RAC-gamma serine/threonine-protein kinase [K04456; EC 2.7.11.1]
- AKT1 (127016681): RAC-alpha serine/threonine-protein kinase isoform X1 [K04456; EC 2.7.11.1]
- MTOR (127024647): serine/threonine-protein kinase mTOR isoform X1 [K07203; EC 2.7.11.1]
- EGR1 (127022091): early growth response protein 1 [K09203]
- SPP1 (127015990): osteopontin [K06250]
- JAG1 (127014704): protein jagged-1 [K06052]
- CCND1 (127017416): G1/S-specific cyclin-D1 [K04503]
- PDE3B (127016579): cGMP-inhibited 3',5'-cyclic phosphodiesterase 3B [K13296; EC 3.1.4.17]
- PIK3C3 (127027462): phosphatidylinositol 3-kinase catalytic subunit type 3 [K00914; EC 2.7.1.137]
- PIK3R4 (127013357): phosphoinositide 3-kinase regulatory subunit 4 [K08333; EC 2.7.11.1]
- BECN1 (127026623): beclin-1 isoform X1 [K08334]
- MAP1LC3C (127014749): microtubule-associated proteins 1A/1B light chain 3C [K10435]
- MAP1LC3B (127020957): microtubule-associated proteins 1A/1B light chain 3B [K10435]
- MAP1LC3A (127023385): microtubule-associated proteins 1A/1B light chain 3A [K10435]
- 127028737: microtubule-associated proteins 1A/1B light chain 3C-like [K10435]
- PRKAA2 (127019155): 5'-AMP-activated protein kinase catalytic subunit alpha-2 [K07198; EC 2.7.11.31]
- PRKAA1 (127027368): 5'-AMP-activated protein kinase catalytic subunit alpha-1 isoform X1 [K07198; EC 2.7.11.31]
- PRKAB2 (127019203): 5'-AMP-activated protein kinase subunit beta-2 isoform X1 [K07199]
- PRKAB1 (127022798): 5'-AMP-activated protein kinase subunit beta-1 [K07199]
- PRKAG3 (127018338): 5'-AMP-activated protein kinase subunit gamma-3 isoform X1 [K07200]
- PRKAG2 (127029984): 5'-AMP-activated protein kinase subunit gamma-2 isoform X1 [K07200]
- PLIN1 (127020683): perilipin-1 [K08768]
- PPARGC1A (127015775): peroxisome proliferator-activated receptor gamma coactivator 1-alpha [K07202]
- NRF1 (127018301): nuclear respiratory factor 1 isoform X1 [K11831]
- TFAM (127017696): transcription factor A, mitochondrial [K11830]
- KLF2 (127025502): Krueppel-like factor 2 [K17845]
- SPHK1 (127023959): sphingosine kinase 1 [K04718; EC 2.7.1.91]
- GNA13 (127023973): guanine nucleotide-binding protein subunit alpha-13 [K04639]
- 127025546: calcium/calmodulin-dependent protein kinase type IV-like [K05869; EC 2.7.11.17]
- CAMK4 (127027598): calcium/calmodulin-dependent protein kinase type IV [K05869; EC 2.7.11.17]
- HDAC4 (127018144): histone deacetylase 4 isoform X1 [K11406; EC 3.5.1.98]
- HDAC5 (127026760): LOW QUALITY PROTEIN: histone deacetylase 5 [K11406; EC 3.5.1.98]
- MEF2A (127020524): myocyte-specific enhancer factor 2A isoform X1 [K09260]
- MEF2B (127025645): myocyte-specific enhancer factor 2B [K09261]
- MEF2C (127027086): myocyte-specific enhancer factor 2C isoform X1 [K04454]
- 127028973: myocyte-specific enhancer factor 2C-like [K04454]
- MEF2D (127026957): myocyte-specific enhancer factor 2D isoform X1 [K09262]
- TGFBR1 (127029943): TGF-beta receptor type-1 isoform X1 [K04674; EC 2.7.11.30]
- SMAD2 (127027686): mothers against decapentaplegic homolog 2 isoform X1 [K04500]
- SMAD3 (127020450): mothers against decapentaplegic homolog 3 isoform X1 [K23605]
- SMAD4 (127027857): mothers against decapentaplegic homolog 4 isoform X1 [K04501]
- ACTA2 (127017875): actin, aortic smooth muscle [K12313]
- CDH1 (127020987): cadherin-1 [K05689]
- CCN2 (127014895): LOW QUALITY PROTEIN: CCN family member 2 [K06827]
- 127025032: CCN family member 2-like [K06827]
- AGTR1 (127020224): type-1 angiotensin II receptor [K04166]
- PLAT (127025398): tissue-type plasminogen activator [K01343; EC 3.4.21.68]
